A KEGG organism pathway
Organism: Spiroplasma melliferum (Prokaryotes > Bacteria > Mycoplasmatota > Spiroplasma)
Genes are placed on KEGG's reference pathway by orthology. The organism may not use every step.
Only part of this genome's gene assignments is listed here.

Interactions and regulation (reference wiring, genes placed by orthology):
Key: -> activation, -| inhibition, => induced expression, =| repressed expression, --- binding, -+- dissociation, ..> indirect effect, -/- lost interaction, ... state change.
SRED_002767 [fruK] is linked to beta-D-Fructose 1,6-bisphosphate (relation type not given)
N-Acetylmuramate is linked to SRED_002666 [murP] (relation type not given)
SRED_002666 [murP] is linked to N-Acetylmuramic acid 6-phosphate (relation type not given)

Genes:
SRED_002767: 1-phosphofructokinase [K00882; EC 2.7.1.56]
SRED_002666: PTS system N-acetylmuramic acid-specific EIIBC component [K11192; EC 2.7.1.192]
SRED_002778: PTS system, IIBC component, putative [K20108; EC 2.7.1.208]

Name of this pathway: Phosphotransferase system (PTS) - Spiroplasma melliferum
KEGG pathway smei02060
Class: Environmental Information Processing > Membrane transport

The phosphoenolpyruvate (PEP)-dependent phosphotransferase system (PTS) is a major mechanism used by bacteria for uptake of carbohydrates, particularly hexoses, hexitols, and disaccharides, where the source of energy is from PEP. The PTS consists of two general components, enzyme I (EI) and histidine phosphocarrier protein (HPr), and of membrane-bound sugar specific permeases (enzymes II). Each enzyme II (EII) complex consists of one or two hydrophobic integral membrane domains (domains C and D) and two hydrophilic domains (domains A and B). EII complexes may exist as distinct proteins or as a single multidomain protein. The PTS catalyzes the uptake of carbohydrates and their conversion into their respective phosphoesters during transport. There are four successive phosphoryl transfers in the PTS. Initial autophosphorylation of EI, using PEP as a substrate, is followed by transfer of the phosphoryl group from EI to HPr. EIIA catalyzes the self-phosphoryl transfer from HPr after which the phosphoryl group is transferred to histidine or cysteine residues of EIIB. The sugar is transported through the membrane-bound EIIC and is phosphorylated by the appropriate sugar-specific EIIB.
